Organism: Manihot esculenta
Source: CassavaCyc table of unknown date (computationally predicted pathway/genome database)

Reactions in order:
1. a tRNAGln + L-glutamate + ATP => an L-glutamyl-[tRNAGln] + AMP + diphosphate (EC 6.1.1.24)
   no enzyme is linked to this step in the database
2. L-glutamine + an L-glutamyl-[tRNAGln] + ATP + H2O => L-glutamate + an L-glutaminyl-[tRNAGln] + phosphate + ADP + H+ (EC 6.3.5.7)
   enzyme: glutamyl-tRNA(Gln) amidotransferase, encoded by Manes.01G129100, Manes.14G043100

Genes (2): Manes.01G129100, Manes.14G043100

Pathway name: glutaminyl-tRNAgln biosynthesis via transamidation

Identifier: PWY-5921
Pathway class: Aminoacyl-tRNA Charging
Linked pathways: L-glutamate -> L-glutamate Biosynthesis
Evidence in the reference record: computational

Summary (from the reference record of this pathway):
The production of glutaminyl-tRNA-gln can occur in two different ways. In Gram-negative bacteria and in the cytosol of eukaryotic cells, there are separate tRNA synthetases for charging tRNAgln with L-glutamine and tRNAGlu with L-glutamate (see tRNA charging). However, Gram-positive bacteria (such as Bacillus subtilis), archaea and the chloroplasts and mitochondria of eukaryotic cells lack a synthetase for charging tRNAgln with L-glutamine (although in some protists and fungi, it is imported from the cytosol into mitochondria). This results in a misacylation of tRNAgln with L-glutamate by a nondiscriminating glutamyl-tRNAGlx synthetase. A second enzyme, glutamyl-tRNAGln amidotransferase, is used to transamidate the misacylated glutamyl-tRNA(gln) to glutaminyl-tRNA-gln. In [PMID 9342321] and in [PMID 18441100]). Other tRNA-dependent amino acid transformations have been reported for asparaginyl-tRNA, selenocysteinyl-tRNA and formylmethionyl-tRNA (reviewed in [PMID 9048478]).
